Glyoxylate and dicarboxylate metabolism - Halapricum salinum
KEGG pathway hsn00630
Organism: Halapricum salinum (Prokaryotes > Archaea > Methanobacteriota > Halapricum)
Genes are placed on KEGG's reference pathway by orthology. The organism may not use every step.
Class: Metabolism > Carbohydrate metabolism

Propanoyl-CoA metabolism, propanoyl-CoA => succinyl-CoA (module M00741, complete in this genome):
1. Propanoyl-CoA => (S)-Methylmalonyl-CoA. ATP + Propanoyl-CoA + HCO3- <=> ADP + Orthophosphate + (S)-Methylmalonyl-CoA (R01859, EC 6.4.1.3). Catalysed by acetyl-CoA/propionyl-CoA/long-chain acyl-CoA carboxylase, biotin carboxylase, biotin carboxyl carrier protein: DV733_16495; acetyl-CoA/propionyl-CoA carboxylase carboxyl transferase subunit: DV733_16465; acetyl-CoA/propionyl-CoA carboxylase, PccX subunit: DV733_16470.
2. (S)-Methylmalonyl-CoA => (R)-Methylmalonyl-CoA. (R)-Methylmalonyl-CoA <=> (S)-Methylmalonyl-CoA (R02765, EC 5.1.99.1). Catalysed by methylmalonyl-CoA/ethylmalonyl-CoA epimerase: mce (DV733_15685).
3. (R)-Methylmalonyl-CoA <=> Succinyl-CoA (R00833, EC 5.4.99.2). Catalysed by methylmalonyl-CoA mutase, N-terminal domain: DV733_02210, DV733_15695; methylmalonyl-CoA mutase, C-terminal domain: DV733_14835.

Glyoxylate cycle (module M00012, partly present):
1. Acetyl-CoA + Oxaloacetate <=> Citrate. Citrate + CoA <=> Acetyl-CoA + H2O + Oxaloacetate (R00351, EC 2.3.3.1). Catalysed by citrate synthase: DV733_00615, DV733_09880.
2. Citrate <=> cis-Aconitate. Citrate <=> cis-Aconitate + H2O (R01325, EC 4.2.1.3). Catalysed by aconitate hydratase: DV733_01370.
3. cis-Aconitate <=> Isocitrate. Isocitrate <=> cis-Aconitate + H2O (R01900, EC 4.2.1.3). Catalysed by aconitate hydratase: DV733_01370.
4. Isocitrate => Glyoxylate. Reaction R00479. No gene is listed for this step.
5. Acetyl-CoA + Glyoxylate => (S)-Malate. Reaction R00472 or R00473 then R10612. No gene is listed for this step.
6. (S)-Malate <=> Oxaloacetate. (S)-Malate + NAD+ <=> Oxaloacetate + NADH + H+ (R00342, EC 1.1.1.37). Catalysed by malate dehydrogenase: DV733_08435.

Further reactions:
  Acetyl-CoA => Acetoacetyl-CoA. 2 Acetyl-CoA <=> CoA + Acetoacetyl-CoA (R00238, EC 2.3.1.9). Catalysed by acetyl-CoA C-acetyltransferase: DV733_16910, DV733_01410.
  (R)-3-Hydroxybutanoyl-CoA => Crotonoyl-CoA. (R)-3-Hydroxybutanoyl-CoA <=> Crotonoyl-CoA + H2O (R03027, EC 4.2.1.55). Catalysed by 3-hydroxybutyryl-CoA dehydratase: DV733_05210.
  (2S)-Ethylmalonyl-CoA <=> (2R)-Ethylmalonyl-CoA (R09979, EC 5.1.99.1). Catalysed by methylmalonyl-CoA/ethylmalonyl-CoA epimerase: mce.
  D-Ribulose 1,5-bisphosphate => 2-Phosphoglycolate + 3-Phospho-D-glycerate. D-Ribulose 1,5-bisphosphate + Oxygen <=> 3-Phospho-D-glycerate + 2-Phosphoglycolate (R03140, EC 4.1.1.39). Catalysed by ribulose-bisphosphate carboxylase large chain: rbcL (DV733_16125).
  2-Phosphoglycolate => Glycolate. 2-Phosphoglycolate + H2O <=> Glycolate + Orthophosphate (R01334, EC 3.1.3.18). Catalysed by phosphoglycolate phosphatase: DV733_13790; phosphoglycolate phosphatase: DV733_03195.
  Glycine => L-Serine. 5,10-Methylenetetrahydrofolate + Glycine + H2O <=> Tetrahydrofolate + L-Serine (R00945, EC 2.1.2.1). Catalysed by glycine hydroxymethyltransferase: DV733_13755.
  Glycine => Ammonia. Glycine + Tetrahydrofolate + NAD+ <=> 5,10-Methylenetetrahydrofolate + Ammonia + CO2 + NADH + H+ (R01221, EC 1.4.1.27). Catalysed by glycine cleavage system P protein (glycine dehydrogenase) subunit 1: DV733_12460; glycine cleavage system P protein (glycine dehydrogenase) subunit 2: DV733_12465; dihydrolipoyl dehydrogenase: lpdA (DV733_08515), lpdA (DV733_05575); glycine cleavage system T protein (aminomethyltransferase): DV733_06740, gcvT (DV733_02975); glycine cleavage system H protein: gcvH (DV733_02970).
  L-Glutamate => L-Glutamine. ATP + L-Glutamate + Ammonia <=> ADP + Orthophosphate + L-Glutamine (R00253, EC 6.3.1.2). Catalysed by glutamine synthetase: glnA (DV733_05495).
  L-Glutamine + 2-Oxoglutarate => L-Glutamate. 2 L-Glutamate + 2 Oxidized ferredoxin <=> L-Glutamine + 2-Oxoglutarate + 2 Reduced ferredoxin + 2 H+ (R00021, EC 1.4.7.1). Catalysed by glutamate synthase (ferredoxin): DV733_16480, DV733_03050.
  D-Glycerate => 2-Phospho-D-glycerate. D-Glycerate + ATP <=> 2-Phospho-D-glycerate + ADP (R08572, EC 2.7.1.165). Catalysed by glycerate 2-kinase: DV733_16990.
  Acetate => Acetyl-CoA. ATP + Acetate + CoA <=> AMP + Diphosphate + Acetyl-CoA (R00235, EC 6.2.1.1). Catalysed by acetyl-CoA synthetase: DV733_15245, acs (DV733_02205).
  4-Hydroxy-2-oxoglutarate <=> Pyruvate + Glyoxylate (R00470, EC 4.1.3.42). Catalysed by 2-dehydro-3-deoxyphosphogluconate aldolase / (4S)-4-hydroxy-2-oxoglutarate aldolase: eda (DV733_06420).
  N-Formylderivatives => Formate. 10-Formyltetrahydrofolate + H2O <=> Formate + Tetrahydrofolate (R00944, EC 3.5.1.10). Catalysed by formyltetrahydrofolate deformylase: DV733_02290.

Modules complete in this genome:
  Propanoyl-CoA metabolism, propanoyl-CoA => succinyl-CoA (M00741)
  Glycine cleavage system (M00621)
  Pentose bisphosphate pathway (nucleoside degradation), archaea, nucleoside/NMP => 3-PGA/glycerone phosphate (M00968)
